# Glycosaminoglycan biosynthesis - heparan sulfate / heparin - Pangasianodon hypophthalmus (striped catfish)
KEGG pathway phyp00534
Organism: Pangasianodon hypophthalmus (striped catfish) (Eukaryotes > Animals > Fishes > Siluriformes)
Genes are placed on KEGG's reference pathway by orthology. The organism may not use every step.
Class: Metabolism > Glycan biosynthesis and metabolism

[Glycosaminoglycan biosynthesis, linkage tetrasaccharide (module M00057, complete in this genome)]
(1) [Protein]-L-serine => (Xyl)1 (Ser)1. UDP-D-xylose + [Protein]-L-serine <=> UDP + G00154 (R05925, EC 2.4.2.26). Catalysed by protein xylosyltransferase: xylt1 (113523799), xylt2 (113528589).
(2) (Xyl)1 (Ser)1 => (Gal)1 (Xyl)1 (Ser)1. UDP-D-galactose + G00154 <=> UDP + G00155 (R05926, EC 2.4.1.133). Catalysed by xylosylprotein 4-beta-galactosyltransferase: b4galt7 (113529402).
(3) (Gal)1 (Xyl)1 (Ser)1 => (Gal)2 (Xyl)1 (Ser)1. UDP-D-galactose + G00155 <=> UDP + G00156 (R05927, EC 2.4.1.134). Catalysed by galactosylxylosylprotein 3-beta-galactosyltransferase: b3galt6 (113539477).
(4) (Gal)2 (Xyl)1 (Ser)1 => (Gal)2 (GlcA)1 (Xyl)1 (Ser)1. UDP-D-glucuronate + G00156 <=> UDP + G00157 (R05928, EC 2.4.1.135). Catalysed by galactosylgalactosylxylosylprotein 3-beta-glucuronosyltransferase 3: b3gat3 (113539858).

[Glycosaminoglycan biosynthesis, heparan sulfate backbone (module M00059, complete in this genome)]
(1) (Gal)2 (GlcA)1 (Xyl)1 (Ser)1 => (Gal)2 (GlcA)1 (GlcNAc)1 (Xyl)1 (Ser)1. UDP-N-acetyl-D-glucosamine + G00157 <=> UDP + G00162 (R05930, EC 2.4.1.223). Catalysed by alpha-1,4-N-acetylglucosaminyltransferase EXTL3: extl3 (113532052).
(2) (Gal)2 (GlcA)1 (GlcNAc)1 (Xyl)1 (Ser)1 => (Gal)2 (GlcA)2 (GlcNAc)1 (Xyl)1 (Ser)1. UDP-D-glucuronate + G00162 <=> UDP + G00163 (R05935, EC 2.4.1.225). Catalysed by glucuronyl/N-acetylglucosaminyl transferase EXT1: 113529295, ext1a (113532714), ext1b (113535947), 113535988; glucuronyl/N-acetylglucosaminyl transferase EXT2: ext2 (113536365).
(3) (Gal)2 (GlcA)2 (GlcNAc)1 (Xyl)1 (Ser)1 => (Gal)2 (GlcA)2 (GlcNAc)2 (Xyl)1 (Ser)1. UDP-N-acetyl-D-glucosamine + G00163 <=> UDP + G00164 (R05936, EC 2.4.1.224). Catalysed by alpha-1,4-N-acetylglucosaminyltransferase EXTL3: extl3.

[Further reactions]
G00164 + UDP-D-glucuronate <=> G00165 + UDP (R10138, EC 2.4.1.225). Catalysed by glucuronyl/N-acetylglucosaminyl transferase EXT1: 113529295, ext1a, ext1b, 113535988; glucuronyl/N-acetylglucosaminyl transferase EXT2: ext2.
G00165 + UDP-N-acetyl-D-glucosamine <=> G13062 + UDP (R10139, EC 2.4.1.224). Catalysed by glucuronyl/N-acetylglucosaminyl transferase EXT1: 113529295, ext1a, ext1b, 113535988; glucuronyl/N-acetylglucosaminyl transferase EXT2: ext2.

[Other genes on the map]
hs3st1 (113528584): heparan sulfate glucosamine 3-O-sulfotransferase 1 [K01024; EC 2.8.2.23]
hs3st1l2 (113536887): heparan sulfate glucosamine 3-O-sulfotransferase 1-like [K01024; EC 2.8.2.23]
hs3st1l1 (113543603): heparan sulfate glucosamine 3-O-sulfotransferase 1-like [K01024; EC 2.8.2.23]
glcea (113529971): D-glucuronyl C5-epimerase B-like [K01793; EC 5.1.3.17]
glceb (113540832): D-glucuronyl C5-epimerase B [K01793; EC 5.1.3.17]
ndst1a (113530173): bifunctional heparan sulfate N-deacetylase/N-sulfotransferase 1-like [K02576; EC 3.5.1.-, 2.8.2.8]
ndst1b (113541565): bifunctional heparan sulfate N-deacetylase/N-sulfotransferase 1-like [K02576; EC 3.5.1.-, 2.8.2.8]
ndst2b (113527724): bifunctional heparan sulfate N-deacetylase/N-sulfotransferase 2-like [K02577; EC 3.5.1.-, 2.8.2.8]
ndst2a (113541848): bifunctional heparan sulfate N-deacetylase/N-sulfotransferase 2 [K02577; EC 3.5.1.-, 2.8.2.8]
ndst3 (113544225): bifunctional heparan sulfate N-deacetylase/N-sulfotransferase 4-like [K02579; EC 3.5.1.-, 2.8.2.8]
hs3st2 (113536146): heparan sulfate glucosamine 3-O-sulfotransferase 2-like [K07808; EC 2.8.2.29]
si:ch211-216b21.2 (113527175): heparan sulfate glucosamine 3-O-sulfotransferase 3A1-like [K07809; EC 2.8.2.30]
113527661: heparan sulfate glucosamine 3-O-sulfotransferase 3B1-like [K07809; EC 2.8.2.30]
hs3st3l (113527764): heparan sulfate glucosamine 3-O-sulfotransferase 3B1-like [K07809; EC 2.8.2.30]
hs3st3b1a (113527893): heparan sulfate glucosamine 3-O-sulfotransferase 3B1-like [K07809; EC 2.8.2.30]
hs6st2 (113529391): heparan sulfate 6-O-sulfotransferase HS6ST2 [K08102; EC 2.8.2.-]
hs6st3b (113534966): heparan sulfate 6-O-sulfotransferase HS6ST3 [K08103; EC 2.8.2.-]
hs3st5 (113525231): heparan sulfate glucosamine 3-O-sulfotransferase 5 [K08104; EC 2.8.2.23]

[Modules complete in this genome]
Glycosaminoglycan biosynthesis, linkage tetrasaccharide (M00057)
Glycosaminoglycan biosynthesis, heparan sulfate backbone (M00059)
